Pyridoxal 5'-phosphate salvage in Allopontixanthobacter sediminis

Class: Cofactor metabolism. Proteins placed by automatic annotation (unreviewed entries).

Sub-pathway: pyridoxal 5'-phosphate from pyridoxine 5'-phosphate
Step 1 of 1: pyridoxal 5'-phosphate synthase (EC 1.4.3.5). Genes: pdxH (GRI65_07965, A0A845B259)
  pyridoxine 5'-phosphate + O2 = pyridoxal 5'-phosphate + H2O2 [RHEA:15149]
  pyridoxamine 5'-phosphate + O2 + H2O = pyridoxal 5'-phosphate + H2O2 + NH4(+) [RHEA:15817]
